Glycolysis in Hymenobacter coccineus

Class: Carbohydrate degradation. Proteins placed by automatic annotation (unreviewed entries).

Sub-pathway: D-glyceraldehyde 3-phosphate and glycerone phosphate from D-glucose
Step 2 of 4: glucose-6-phosphate isomerase (EC 5.3.1.9). Genes: tal (BEN49_13335, A0A1G1SW19)
  alpha-D-glucose 6-phosphate = beta-D-fructose 6-phosphate [RHEA:11816]
Step 3 of 4: 6-phosphofructokinase (EC 2.7.1.11). Genes: pfkA (BEN49_06370, A0A1G1TI54)
  beta-D-fructose 6-phosphate + ATP = beta-D-fructose 1,6-bisphosphate + ADP + H(+) [RHEA:16109]
Step 4 of 4: fructose-bisphosphate aldolase (EC 4.1.2.13). Genes: BEN49_03565 (A0A1G1TMM4)
  beta-D-fructose 1,6-bisphosphate = D-glyceraldehyde 3-phosphate + dihydroxyacetone phosphate [RHEA:14729]

Sub-pathway: D-glyceraldehyde 3-phosphate from glycerone phosphate
Step 1 of 1: triose-phosphate isomerase (EC 5.3.1.1). Genes: tpiA (BEN49_04895, A0A1G1TKW4)
  D-glyceraldehyde 3-phosphate = dihydroxyacetone phosphate [RHEA:18585]

Sub-pathway: pyruvate from D-glyceraldehyde 3-phosphate
Step 3 of 5: phosphoglycerate mutase (2,3-diphosphoglycerate-dependent) (EC 5.4.2.11); phosphoglycerate mutase (2,3-diphosphoglycerate-independent) (EC 5.4.2.12). Genes: gpmI (BEN49_13585, A0A1G1SV87), gpmA (BEN49_08010, A0A1G1TGH3)
  (2R)-2-phosphoglycerate = (2R)-3-phosphoglycerate [RHEA:15901]
Step 4 of 5: phosphopyruvate hydratase (EC 4.2.1.11). Genes: eno (BEN49_01190, A0A1G1TGF1)
  (2R)-2-phosphoglycerate = phosphoenolpyruvate + H2O [RHEA:10164]
Step 5 of 5: pyruvate kinase (EC 2.7.1.40). Genes: BEN49_09525 (A0A1G1TE60)
  pyruvate + ATP = phosphoenolpyruvate + ADP + H(+) [RHEA:18157]
